MapMan bin: Cell division > DNA replication > preinitiation > origin recognition complex > component ORC4
Species: Marchantia polymorpha
Database: MapMan bin assignment (MapMan store resource 538)
Identifier: 13.1.1.1.4
Parent bin: Cell division > DNA replication > preinitiation > origin recognition complex

Genes assigned to this bin (1):
- mapoly0031s0066
